# Secondary metabolism > terpenoids > methylerythritol phosphate (MEP) pathway > 1-deoxy-D-xylulose 5-phosphate reductase (DXR)

Organism: Oryza sativa ssp. indica
Source: MapMan bin assignment (PLAZA 5.0)

Genes assigned to this bin (1):
- OsR498G0100024800.01

Identifier: 9.1.2.3
Parent bin: Secondary metabolism > terpenoids > methylerythritol phosphate (MEP) pathway
